MapMan bin: RNA processing > organelle machinery > RNA modification > C-to-U RNA editing > RNA editing factor (OZ)
Species: Quercus lobata
Database: MapMan bin assignment (PLAZA 5.0)
Identifier: 16.11.3.3.3
Parent bin: RNA processing > organelle machinery > RNA modification > C-to-U RNA editing

Genes assigned to this bin (6):
LOC115965575, LOC115979006, QL03p007369, QL03p007735, QL03p035510, VAR3
